L-proline biosynthesis in Corallococcus exiguus

Class: Amino-acid biosynthesis. Proteins placed by automatic annotation (unreviewed entries).

Sub-pathway: L-glutamate 5-semialdehyde from L-glutamate
Step 1 of 2: glutamate 5-kinase (EC 2.7.2.11). Genes: proB (GTZ93_05670, A0A7X4Y667)
  L-glutamate + ATP = L-glutamyl 5-phosphate + ADP [RHEA:14877]

Sub-pathway: L-proline from L-glutamate 5-semialdehyde
Step 1 of 1: pyrroline-5-carboxylate reductase (EC 1.5.1.2). Genes: proC (GTZ93_08115, A0A7X5BT27)
  L-proline + NADP(+) = (S)-1-pyrroline-5-carboxylate + NADPH + 2 H(+) [RHEA:14109]
  L-proline + NAD(+) = (S)-1-pyrroline-5-carboxylate + NADH + 2 H(+) [RHEA:14105]
